# Potri.012G075300 targets

Organism: Populus trichocarpa
Source: PlantRegMap
Method: promoter motif matches that lie in conserved elements or pass the FunTFBS conservation filter

Targets with a functional binding site (FunTFBS) (55):
Potri.001G053000, Potri.001G074000, Potri.001G155800, Potri.001G180200, Potri.001G199900, Potri.001G322100, Potri.002G009000, Potri.002G083400, Potri.002G090400, Potri.002G236300, Potri.003G055700, Potri.003G087100, Potri.003G094900, Potri.003G140000, Potri.004G131600, Potri.004G141900, Potri.005G040700, Potri.005G101400, Potri.005G210000, Potri.005G230500, Potri.006G211600, Potri.006G220600, Potri.006G236400, Potri.007G058100, Potri.007G108200,
Potri.008G127500, Potri.008G128200, Potri.008G155300, Potri.008G191000, Potri.008G195800, Potri.009G069200, Potri.010G014700, Potri.010G019800, Potri.010G031800, Potri.010G056500, Potri.010G085000, Potri.010G097400, Potri.010G097500, Potri.011G069400, Potri.012G108900, Potri.014G062200, Potri.014G085900, Potri.014G086700, Potri.014G094400, Potri.014G121000, Potri.014G121800, Potri.014G124300, Potri.015G146100, Potri.016G070800, Potri.016G078700,
Potri.016G092000, Potri.018G037300, Potri.018G112800, Potri.019G056200, Potri.T171400

Targets with a motif in a conserved element (164):
Potri.001G019500, Potri.001G030400, Potri.001G037500, Potri.001G037600, Potri.001G050300, Potri.001G055000, Potri.001G066000, Potri.001G070500, Potri.001G079500, Potri.001G085000, Potri.001G093900, Potri.001G106100, Potri.001G112700, Potri.001G151600, Potri.001G151900, Potri.001G161400, Potri.001G250200, Potri.001G262600, Potri.001G266800, Potri.001G274700, Potri.001G306500, Potri.001G331200, Potri.001G356600, Potri.001G375900, Potri.001G440800,
Potri.001G465900, Potri.002G007200, Potri.002G011900, Potri.002G072200, Potri.002G078600, Potri.002G096300, Potri.002G192700, Potri.002G261900, Potri.003G053700, Potri.003G077400, Potri.003G082600, Potri.003G089800, Potri.003G119500, Potri.003G223500, Potri.004G104500, Potri.004G150800, Potri.004G175100, Potri.004G177400, Potri.004G185700, Potri.004G185900, Potri.004G201600, Potri.005G005700, Potri.005G020700, Potri.005G040200, Potri.005G101700,
Potri.005G124400, Potri.005G172200, Potri.005G175800, Potri.005G178100, Potri.005G188200, Potri.005G189500, Potri.005G209500, Potri.005G231300, Potri.005G258500, Potri.006G003500, Potri.006G021000, Potri.006G056400, Potri.006G128200, Potri.006G131800, Potri.006G131900, Potri.006G142200, Potri.006G159200, Potri.006G188700, Potri.006G192400, Potri.006G194200, Potri.006G217900, Potri.006G220000, Potri.006G235800, Potri.006G263800, Potri.007G006300,
Potri.007G026700, Potri.007G045300, Potri.007G045900, Potri.007G065200, Potri.007G079000, Potri.007G089900, Potri.007G090200, Potri.008G081000, Potri.008G100200, Potri.008G113600, Potri.008G117600, Potri.008G132700, Potri.008G169200, Potri.008G190200, Potri.008G190600, Potri.008G205600, Potri.008G215400, Potri.009G026500, Potri.009G035100, Potri.009G054300, Potri.009G089200, Potri.009G093700, Potri.009G121500, Potri.009G134700, Potri.009G162900,
Potri.009G163300, Potri.010G021400, Potri.010G022400, Potri.010G024600, Potri.010G054500, Potri.010G055900, Potri.010G065000, Potri.010G152700, Potri.010G156100, Potri.010G156200, Potri.010G193700, Potri.010G224700, Potri.010G225700, Potri.011G065000, Potri.011G069600, Potri.011G080800, Potri.011G108500, Potri.011G143700, Potri.011G156800, Potri.011G163700, Potri.012G018300, Potri.012G039300, Potri.012G102300, Potri.012G127800, Potri.012G128100,
Potri.013G020500, Potri.013G042900, Potri.013G109600, Potri.013G110200, Potri.013G140800, Potri.013G149700, Potri.014G098700, Potri.014G170800, Potri.015G009600, Potri.015G022400, Potri.015G024300, Potri.015G041400, Potri.015G093600, Potri.015G101200, Potri.015G127400, Potri.015G129200, Potri.015G129700, Potri.015G134100, Potri.016G048600, Potri.016G048700, Potri.017G056800, Potri.017G070000, Potri.017G101300, Potri.018G005000, Potri.018G034000,
Potri.018G069800, Potri.018G071600, Potri.018G079400, Potri.018G081400, Potri.018G102100, Potri.018G112500, Potri.018G128100, Potri.018G129600, Potri.018G146200, Potri.019G028600, Potri.019G040000, Potri.T034800, Potri.T127500, Potri.T130400
